Organism: Noviherbaspirillum cavernae. Proteins placed by automatic annotation (unreviewed entries).

Sub-pathway: L-homocysteine from S-adenosyl-L-homocysteine
Step 1 of 1: adenosylhomocysteinase (EC 3.13.2.1). Genes: ahcY (D3870_01825, A0A418WXF1)
  S-adenosyl-L-homocysteine + H2O = L-homocysteine + adenosine [RHEA:21708]

Pathway: L-homocysteine biosynthesis (amino-acid biosynthesis) in Noviherbaspirillum cavernae.
